Molybdopterin biosynthesis in Acanthocheilonema viteae

Class: Cofactor biosynthesis. Proteins placed by automatic annotation (unreviewed entries).

Member: molybdopterin molybdotransferase (EC 2.10.1.1); molybdopterin adenylyltransferase (EC 2.7.7.75). Genes: NAV_LOCUS4799 (A0A498SJ70)
  adenylyl-molybdopterin + molybdate = Mo-molybdopterin + AMP + H(+) [RHEA:35047]
  molybdopterin + ATP + H(+) = adenylyl-molybdopterin + diphosphate [RHEA:31331]
